Organism: Triticum aestivum
Source: MapMan bin assignment (PLAZA 5.0)

Genes assigned to this bin (11):
LOC123156783 TraesCS4A03G0729400 LOC123138742 LOC123165709 LOC123145807 LOC123067646 LOC123148862 LOC123183000 TraesCS6A03G0508100 LOC123067279 LOC123144805

MapMan bin: Protein biosynthesis > ribosome biogenesis > large ribosomal subunit (LSU) > LSU proteome > component RPL35a
Identifier: 17.1.2.1.36
Parent bin: Protein biosynthesis > ribosome biogenesis > large ribosomal subunit (LSU) > LSU proteome
